# One carbon pool by folate - Paraburkholderia acidiphila
KEGG pathway pacp00670
Organism: Paraburkholderia acidiphila (Prokaryotes > Bacteria > Betaproteobacteria > Paraburkholderia)
Derived from the reference map by orthology, which does not show that the pathway is active here.
Class: Metabolism > Metabolism of cofactors and vitamins

Betaine biosynthesis, choline => betaine (module M00555, complete in this genome):
1. Choline => Betaine aldehyde. Choline + Acceptor <=> Betaine aldehyde + Reduced acceptor (R01025, EC 1.1.99.1). Catalysed by choline dehydrogenase: betA (FAZ97_18705).
2. Betaine aldehyde => Betaine. Betaine aldehyde + NAD+ + H2O <=> Betaine + NADH + 2 H+ (R02565, EC 1.2.1.8). Catalysed by betaine-aldehyde dehydrogenase: betB (FAZ97_18710), FAZ97_21425. Alternatively: Betaine aldehyde + NADP+ + H2O <=> Betaine + NADPH + 2 H+ (R02566, EC 1.2.1.8). Catalysed by betaine-aldehyde dehydrogenase: betB, FAZ97_21425.

C1-unit interconversion, prokaryotes (module M00140, partly present):
1. Tetrahydrofolate <=> 5,10-Methylenetetrahydrofolate. 5,10-Methylenetetrahydrofolate + Glycine + H2O <=> Tetrahydrofolate + L-Serine (R00945, EC 2.1.2.1). Catalysed by glycine hydroxymethyltransferase: FAZ97_11320, FAZ97_18765, FAZ97_30955.
2. 5,10-Methylenetetrahydrofolate <=> 5,10-Methenyltetrahydrofolate. 5,10-Methylenetetrahydrofolate + NADP+ <=> 5,10-Methenyltetrahydrofolate + NADPH (R01220, EC 1.5.1.5). Catalysed by methylenetetrahydrofolate dehydrogenase (NADP+) / methenyltetrahydrofolate cyclohydrolase: folD (FAZ97_05585), folD (FAZ97_18290).
3. 5,10-Methenyltetrahydrofolate <=> 10-Formyltetrahydrofolate. 5,10-Methenyltetrahydrofolate + H2O <=> 10-Formyltetrahydrofolate + H+ (R01655, EC 3.5.4.9). Catalysed by methylenetetrahydrofolate dehydrogenase (NADP+) / methenyltetrahydrofolate cyclohydrolase: folD.
4. 10-Formyltetrahydrofolate <=> Tetrahydrofolate. Reaction R00943. No gene is listed for this step.

Methionine degradation (module M00035, partly present):
1. L-Methionine => S-Adenosyl-L-methionine. Orthophosphate + Diphosphate + S-Adenosyl-L-methionine <=> ATP + L-Methionine + H2O (R00177, EC 2.5.1.6). Catalysed by S-adenosylmethionine synthetase: FAZ97_00375.
2. S-Adenosyl-L-methionine => S-Adenosyl-L-homocysteine. S-Adenosyl-L-methionine + DNA cytosine <=> S-Adenosyl-L-homocysteine + 5-Methylcytosine in DNA (R04858, EC 2.1.1.37). Catalysed by DNA (cytosine-5)-methyltransferase 1: dcm (FAZ97_00655), dcm (FAZ97_03980).
3. S-Adenosyl-L-homocysteine => L-Homocysteine. S-Adenosyl-L-homocysteine + H2O <=> Adenosine + L-Homocysteine (R00192, EC 3.13.2.1). Catalysed by adenosylhomocysteinase: FAZ97_13570.
4. L-Serine + L-Homocysteine => L-Cystathionine. Reaction R01290. No gene is listed for this step.

Further reactions:
5-Methyltetrahydrofolate <=> Tetrahydrofolate. 5-Methyltetrahydrofolate + L-Homocysteine <=> Tetrahydrofolate + L-Methionine (R00946, EC 2.1.1.13). Catalysed by 5-methyltetrahydrofolate--homocysteine methyltransferase: metH (FAZ97_01005), FAZ97_01010.
Tetrahydrofolate <=> 5,10-Methylenetetrahydrofolate. [Protein]-S8-aminomethyldihydrolipoyllysine + Tetrahydrofolate <=> Dihydrolipoylprotein + 5,10-Methylenetetrahydrofolate + Ammonia (R04125, EC 2.1.2.10). Catalysed by glycine cleavage system T protein (aminomethyltransferase): gcvT (FAZ97_14015).
5,10-Methylenetetrahydrofolate <=> Dihydrofolate. dUMP + 5,10-Methylenetetrahydrofolate <=> Dihydrofolate + dTMP (R02101, EC 2.1.1.45). Catalysed by thymidylate synthase: FAZ97_10005.
Dihydrofolate <=> Tetrahydrofolate. Tetrahydrofolate + NAD+ <=> Dihydrofolate + NADH + H+ (R00936, EC 1.5.1.3). Catalysed by dihydrofolate reductase: FAZ97_10055.
Dihydrofolate <=> Tetrahydrofolate. Tetrahydrofolate + NADP+ <=> Dihydrofolate + NADPH + H+ (R00939, EC 1.5.1.3). Catalysed by dihydrofolate reductase: FAZ97_10055.
5,10-Methylenetetrahydrofolate => 5-Methyltetrahydrofolate. 5-Methyltetrahydrofolate + NAD+ <=> 5,10-Methylenetetrahydrofolate + NADH + H+ (R07168, EC 1.5.1.54). Catalysed by methylenetetrahydrofolate reductase (NADH): metF (FAZ97_13560).
5,10-Methenyltetrahydrofolate => Folinic acid. Folinic acid <=> 5,10-Methenyltetrahydrofolate + H2O (R02300, EC 2.1.2.10). Catalysed by glycine cleavage system T protein (aminomethyltransferase): gcvT.
Folinic acid => 5,10-Methenyltetrahydrofolate. ATP + Folinic acid + H+ <=> ADP + Orthophosphate + 5,10-Methenyltetrahydrofolate (R02301, EC 6.3.3.2). Catalysed by 5-formyltetrahydrofolate cyclo-ligase: FAZ97_13490.
5,10-Methenyltetrahydrofolate => Tetrahydrofolate. 5'-Phosphoribosylglycinamide + 5,10-Methenyltetrahydrofolate + H2O <=> 5'-Phosphoribosyl-N-formylglycinamide + Tetrahydrofolate (R04326, EC 2.1.2.2). Catalysed by phosphoribosylglycinamide formyltransferase 1: FAZ97_11010.
10-Formyltetrahydrofolate => Tetrahydrofolate. 10-Formyltetrahydrofolate + H2O <=> Formate + Tetrahydrofolate (R00944, EC 3.5.1.10). Catalysed by formyltetrahydrofolate deformylase: purU (FAZ97_01590), purU (FAZ97_18295), purU (FAZ97_18845).
10-Formyltetrahydrofolate <=> Tetrahydrofolate. 10-Formyltetrahydrofolate + 5'-Phosphoribosylglycinamide <=> Tetrahydrofolate + 5'-Phosphoribosyl-N-formylglycinamide (R04325, EC 2.1.2.2). Catalysed by phosphoribosylglycinamide formyltransferase 1: FAZ97_11010.
10-Formyltetrahydrofolate <=> Tetrahydrofolate. 10-Formyltetrahydrofolate + 1-(5'-Phosphoribosyl)-5-amino-4-imidazolecarboxamide <=> Tetrahydrofolate + 1-(5'-Phosphoribosyl)-5-formamido-4-imidazolecarboxamide (R04560, EC 2.1.2.3). Catalysed by phosphoribosylaminoimidazolecarboxamide formyltransferase / IMP cyclohydrolase: purH (FAZ97_02150).
Folate => Tetrahydrofolate. Tetrahydrofolate + 2 NAD+ <=> Folate + 2 NADH + 2 H+ (R00937, EC 1.5.1.3). Catalysed by dihydrofolate reductase: FAZ97_10055.
Folate => Tetrahydrofolate. Tetrahydrofolate + 2 NADP+ <=> Folate + 2 NADPH + 2 H+ (R00940, EC 1.5.1.3). Catalysed by dihydrofolate reductase: FAZ97_10055.
Folate <=> Dihydrofolate. Dihydrofolate + NAD+ <=> Folate + NADH + H+ (R02235, EC 1.5.1.3). Catalysed by dihydrofolate reductase: FAZ97_10055.
Folate <=> Dihydrofolate. Dihydrofolate + NADP+ <=> Folate + NADPH + H+ (R02236, EC 1.5.1.3). Catalysed by dihydrofolate reductase: FAZ97_10055.

Other genes on the map:
gcvP (FAZ97_14025): aminomethyl-transferring glycine dehydrogenase [K00281; EC 1.4.4.2]
lpdA (FAZ97_05610): dihydrolipoyl dehydrogenase [K00382; EC 1.8.1.4]
lpdA (FAZ97_08200): dihydrolipoyl dehydrogenase [K00382; EC 1.8.1.4]
FAZ97_26180: dihydrolipoyl dehydrogenase [K00382; EC 1.8.1.4]
gcvH (FAZ97_14020): glycine cleavage system protein GcvH [K02437]

Modules complete in this genome:
Tetrahydrofolate biosynthesis, GTP => THF (M00126)
Betaine biosynthesis, choline => betaine (M00555)
Glycine cleavage system (M00621)
